A KEGG organism pathway
Organism: Shewanella halifaxensis (Prokaryotes > Bacteria > other Gammaproteobacteria > Shewanella)
Derived from the reference map by orthology, which does not show that the pathway is active here.

[Interactions and regulation (reference wiring, genes placed by orthology)]
Key: -> activation, -| inhibition, => induced expression, =| repressed expression, --- binding, -+- dissociation, ..> indirect effect, -/- lost interaction, ... state change.
Shal_1468 [cheA] -> Shal_1466 [cheY]; Shal_1469 [cheB]; Shal_1425 [cheV]/Shal_2398 [cheV]/Shal_1546 [cheV] (phosphorylation)
Shal_1469 [cheB] -> Shal_0952 [mcp] group (Shal_0952 [mcp], Shal_0059 [mcp], Shal_1385 [mcp], Shal_0912 [mcp], Shal_1374 [mcp], Shal_1811 [mcp], Shal_2304 [mcp], Shal_3251 [mcp], Shal_3586 [mcp], Shal_3587 [mcp], Shal_4016 [mcp], Shal_2625 [mcp], Shal_2632 [mcp]); Shal_3953 [aer]/Shal_2428 [aer] (demethylation, inhibition)
Shal_3953 [aer]/Shal_2428 [aer] -> the complex of Shal_1472 [cheW]/Shal_1473 [cheW] + Shal_1468 [cheA]
Shal_0952 [mcp] group -> the complex of Shal_1472 [cheW]/Shal_1473 [cheW] + Shal_1468 [cheA]
Shal_1466 [cheY] ..> the complex of Shal_4234 [fliN]/Shal_1456 [fliN] + Shal_1455 [fliM] + Shal_4240 [fliG]/Shal_1449 [fliG]
the complex of Shal_4234 [fliN]/Shal_1456 [fliN] + Shal_1455 [fliM] + Shal_4240 [fliG]/Shal_1449 [fliG] ..> the complex of Shal_4267 [motA]/Shal_3077 [motA] + Shal_4268 [motB]/Shal_3076 [motB]
Shal_1426 [cheR] -> Shal_0952 [mcp] group; Shal_3953 [aer]/Shal_2428 [aer] (methylation, inhibition)
Shal_1467 [cheZ] -| Shal_1466 [cheY] (dephosphorylation)
Shal_4234 [fliN]/Shal_1456 [fliN] -| Shal_1466 [cheY] (dephosphorylation)
D-Ribose -> Shal_0581 [rbsB]

[Genes]
Shal_0952: methyl-accepting chemotaxis sensory transducer [K03406]
Shal_0059: methyl-accepting chemotaxis sensory transducer [K03406]
Shal_1385: methyl-accepting chemotaxis sensory transducer [K03406]
Shal_0912: methyl-accepting chemotaxis sensory transducer [K03406]
Shal_1374: methyl-accepting chemotaxis sensory transducer [K03406]
Shal_1811: methyl-accepting chemotaxis sensory transducer [K03406]
Shal_2304: methyl-accepting chemotaxis sensory transducer [K03406]
Shal_3251: methyl-accepting chemotaxis sensory transducer [K03406]
Shal_3586: methyl-accepting chemotaxis sensory transducer with Cache sensor [K03406]
Shal_3587: methyl-accepting chemotaxis sensory transducer [K03406]
Shal_4016: methyl-accepting chemotaxis sensory transducer [K03406]
Shal_2625: methyl-accepting chemotaxis sensory transducer [K03406]
Shal_2632: methyl-accepting chemotaxis sensory transducer with Cache sensor [K03406]
Shal_3953: methyl-accepting chemotaxis sensory transducer with Pas/Pac sensor [K03776]
Shal_2428: methyl-accepting chemotaxis sensory transducer with Pas/Pac sensor [K03776]
Shal_0581: Monosaccharide-transporting ATPase [K10439]
Shal_1468: CheA signal transduction histidine kinase [K03407; EC 2.7.13.3]
Shal_1472: CheW protein [K03408]
Shal_1473: CheW protein [K03408]
Shal_1466: response regulator receiver protein [K03413]
Shal_1467: chemotaxis phosphatase, CheZ [K03414]
Shal_1469: response regulator receiver modulated CheB methylesterase [K03412; EC 3.1.1.61, 3.5.1.44]
Shal_1425: response regulator receiver modulated CheW protein [K03415]
Shal_2398: response regulator receiver modulated CheW protein [K03415]
Shal_1546: response regulator receiver modulated CheW protein [K03415]
Shal_1426: MCP methyltransferase, CheR-type [K00575; EC 2.1.1.80]
Shal_4240: flagellar motor switch protein FliG [K02410]
Shal_1449: flagellar motor switch protein FliG [K02410]
Shal_1455: flagellar motor switch protein FliM [K02416]
Shal_4234: flagellar motor switch protein FliN [K02417]
Shal_1456: flagellar motor switch protein FliN [K02417]
Shal_4267: MotA/TolQ/ExbB proton channel [K02556]
Shal_3077: MotA/TolQ/ExbB proton channel [K02556]
Shal_4268: OmpA/MotB domain protein [K02557]
Shal_3076: OmpA/MotB domain protein [K02557]

This pathway is Bacterial chemotaxis - Shewanella halifaxensis.
KEGG pathway shl02030
Class: Cellular Processes > Cell motility
